Organism: Nannocystis poenicansa FL3, genome GCF_026965555.1 (Myxococcota); 1 of 11 orthologous groups of one pathway present.

- EccA, AAA family ATPase, includes type VII secretion system ATPase EccA (COG1223): O0S08_RS45790 (WP_269035838.1, 567 aa)
Not found in this genome: EccB (COG6049), EccC (COG6062), EccE (COG6050), EspE (COG6052), EspF (COG6053), EspG (COG6054), EspH (COG6055), EspJ (COG6056), EspK (COG6057), EssA (COG6051)

Pathway or system: Type VII secretion system.
